A KEGG organism pathway
Organism: Lacibacter sediminis (Prokaryotes > Bacteria > Bacteroidota > Lacibacter)
Derived from the reference map by orthology, which does not show that the pathway is active here.

Genes
* H4075_11795: phospholipase

The pathway described above: Ether lipid metabolism - Lacibacter sediminis
KEGG pathway lacs00565
Class: Metabolism > Lipid metabolism
